UMP biosynthesis via salvage pathway in Acidipropionibacterium jensenii

Class: Pyrimidine metabolism. Proteins placed by automatic annotation (unreviewed entries).

Sub-pathway: UMP from uracil
Step 1 of 1: uracil phosphoribosyltransferase (EC 2.4.2.9). Genes: upp (NCTC13652_01846, A0A3S4V332)
  UMP + diphosphate = 5-phospho-alpha-D-ribose 1-diphosphate + uracil [RHEA:13017]
